Glycine biosynthesis in Micromonospora matsumotoense

Class: Amino-acid biosynthesis. Proteins placed by automatic annotation (unreviewed entries).

Sub-pathway: glycine from L-serine
Step 1 of 1: glycine hydroxymethyltransferase (EC 2.1.2.1). Genes: glyA (GA0070216_11697, A0A1C5AEN5)
  (6R)-5,10-methylene-5,6,7,8-tetrahydrofolate + glycine + H2O = (6S)-5,6,7,8-tetrahydrofolate + L-serine [RHEA:15481]
